Organism: Mus musculus (translated from human by orthology)

Regulation collected from pathway and interaction resources:
Phosphorylation at Ser15 by Mapkapk2 [HPRD, KEA, PhosphoSite, REACH, RLIMS-P, SIGNOR, Sparser, dbPTM, phosphoELM; PMID 1332886, 16565220, 18088087, 18212344, 18669648, 18691976, 18767875, 19007248, 19562805, 19651622, 19664994, 20058876, 20068231, 20166139, 20230923, 10383393, 11383510, 12096113, 15302935, 16964243, 7799959, 93076920, 14717697, 17576778, 18720982, 20626350, 21575178, 25048900, 28460458, 28850076, 33987205, 34516752, 17081983, 8774846]; Mapkapk3 [HPRD, KEA, PhosphoSite, REACH, SIGNOR, Sparser, dbPTM, phosphoELM; PMID 1332886, 16565220, 18088087, 18212344, 18669648, 18691976, 18767875, 19007248, 19562805, 19651622, 19664994, 20058876, 20068231, 20166139, 20230923, 8774846, 34516752, 10383393, 16964243, 17081983]; Rps6kb1 [SIGNOR; PMID 19593530]; Prkg1 [HPRD, KEA, PhosphoSite, phosphoELM; PMID 17570479]; Prkcd [PhosphoSite]; Prkca [PhosphoSite]; Prkaca [PhosphoSite]
Phosphorylation at Ser86 by Mapkapk2 [HPRD, KEA, PhosphoSite, REACH, SIGNOR, Sparser, dbPTM, phosphoELM; PMID 1332886, 16565220, 16964243, 17924679, 18088087, 18212344, 18578522, 18669648, 18691976, 18707149, 18767875, 19007248, 19415658, 19562805, 19651622, 19664994, 19664995, 19691289, 20058876, 20068231, 20166139, 15302935, 15728188, 16097034, 17081983, 1730670, 7799959, 93076920, 12367505, 18720982, 20626350, 21575178, 25048900, 28460458, 34516752, 8307152, 10383393, 15976317, 18187866, 19166925, 19369195, 19413330, 8774846]; Mapkapk3 [HPRD, KEA, PhosphoSite, REACH, SIGNOR, Sparser, phosphoELM; PMID 1332886, 16565220, 16964243, 17924679, 18088087, 18212344, 18578522, 18669648, 18691976, 18707149, 18767875, 19007248, 19415658, 19562805, 19651622, 19664994, 19664995, 19691289, 20058876, 20068231, 20166139, 8774846, 34516752]; Pkd1 [HPRD, KEA, PhosphoSite, REACH, Sparser, phosphoELM; PMID 1332886, 15302935, 15728188, 16097034, 16565220, 16964243, 17081983, 1730670, 18088087, 7799959, 93076920, 28361035]; Rps6kb2 [HPRD, KEA, PhosphoNetworks, PhosphoSite, phosphoELM; PMID 1332886, 15302935, 15728188, 16097034, 16565220, 16964243, 17081983, 1730670, 18088087, 7799959, 93076920]; Prkd1 [HPRD, PhosphoSite, REACH, RLIMS-P, Sparser, phosphoELM; PMID 18440775, 18720982, 19767773, 20621068, 24323422, 25747583, 28361035, 33557752, 15728188]; Prkcd [PhosphoSite, REACH, SIGNOR, Sparser; PMID 21492875, 22974980]; Akt1 [HPRD, PhosphoSite, REACH, SIGNOR, Sparser, phosphoELM; PMID 19593530, 22983196]; Rps6kb1 [SIGNOR; PMID 19593530]; Akt2 [SIGNOR; PMID 19593530]; Prkg2 [SIGNOR; PMID 19593530]; Prkg1 [HPRD, PhosphoSite, SIGNOR, phosphoELM; PMID 19593530]; Akt3 [SIGNOR; PMID 19593530]; Prkg2 [SIGNOR; PMID 19593530]; Prkca [PhosphoSite]; Prkaca [HPRD, PhosphoSite, phosphoELM]
Phosphorylation at Thr147 by Prkg1 [PhosphoSite, RLIMS-P, SIGNOR; PMID 11383510, 19593530]; Prkg2 [SIGNOR; PMID 19593530]; Prkg2 [SIGNOR; PMID 19593530]; Prkaca [PhosphoSite]
Phosphorylation at Ser180 by Mapk14 [PhosphoSite]

Target: Hspb1
Identifier: P14602
Protein name: Heat shock protein beta-1